EMBL GEMs Clostridium oryzae DSM 28571: Folate Metabolism
Organism: Clostridium oryzae DSM 28571
11 reactions and 6 genes.
The model file names no subsystems; reactions are grouped by the subsystem or pathway that their identifiers have in BiGG, VMH, KEGG or MetaCyc, so a group may be only a fragment of its pathway.

reaction | equation | compartment | EC | gene rule | PMID
FOLR2: Folate reductase | NADPH + Folate => 7,8-Dihydrofolate + NADP+ | cytosol | 1.5.1.3 | WP_079427672.1 | -
FTCD: Formimidoyltransferase cyclodeaminase reversible | 2 H+ + 5forthf c => 5,10-Methenyltetrahydrofolate + Ammonium | cytosol | 4.3.1.4 | - | -
MTHFC: Methenyltetrahydrofolate cyclohydrolase | H2O + 5,10-Methenyltetrahydrofolate <=> 10-Formyltetrahydrofolate + H+ | cytosol | 3.5.4.9 | WP_079422701.1 or WP_079423364.1 or WP_079424844.1 | -
MTHFD: Methylenetetrahydrofolate dehydrogenase (NADP) | 5,10-Methylenetetrahydrofolate + NADP+ <=> 5,10-Methenyltetrahydrofolate + NADPH | cytosol | 1.5.1.5 | WP_079422701.1 | -
GCALDD: Glycolaldehyde dehydrogenase | Glycolaldehyde + H2O + NAD+ => Glycolate + 2 H+ + NADH | cytosol | 1.2.1.21 | WP_079427636.1 | -
GLUFORT: Formimidoyltransferase cyclodeaminase | L-Glutamate + 5forthf c <=> H+ + 5,6,7,8-Tetrahydrofolate + N-Formimidoyl-L-glutamate | cytosol | 4.3.1.4 | - | -
FTHFLi: Formate-tetrahydrofolate ligase | ATP + Formate + 5,6,7,8-Tetrahydrofolate => 10-Formyltetrahydrofolate + ADP + Phosphate | cytosol | 6.3.4.3 | WP_079422701.1 or WP_079424844.1 | -
MTHFD2i: Methylenetetrahydrofolate dehydrogenase  NAD | 5,10-Methylenetetrahydrofolate + NAD+ => 5,10-Methenyltetrahydrofolate + NADH | cytosol | 1.5.1.15 | WP_079422701.1 | -
MTHFR2: 5,10-methylenetetrahydrofolate reductase (NADH) | 2 H+ + 5,10-Methylenetetrahydrofolate + NADH => 5-Methyltetrahydrofolate + NAD+ | cytosol | 1.5.1.20 | WP_079426584.1 | -
MTHFR2_1: 5,10-methylenetetrahydrofolate reductase (NADH) | H+ + 5,10-Methylenetetrahydrofolate + NADH => 5-Methyltetrahydrofolate + NAD+ | cytosol | 1.5.1.20 | WP_079426584.1 | -
MTHFR3: 5 10 methylenetetrahydrofolatereductase  NADPH | 2 H+ + 5,10-Methylenetetrahydrofolate + NADPH => 5-Methyltetrahydrofolate + NADP+ | cytosol | 1.5.1.20 | WP_079426584.1 | -

Genes: WP_079427672.1, WP_079422701.1, WP_079424844.1, WP_079427636.1, WP_079423364.1, WP_079426584.1